Organism: Chlamydomonas reinhardtii
Source: MapMan bin assignment (MapMan 3, JGI v5.5)

Genes assigned to this bin (1):
- CHLRE_08g382689v5 (uncharacterized protein)

MapMan bin: development > unspecified;protein > degradation > ubiquitin > ubiquitin;protein > degradation > ubiquitin;protein > synthesis > ribosomal protein > eukaryotic > 60S subunit > L40;protein > synthesis > ribosomal protein > eukaryotic > 40S subunit > S27;protein > aa activation
Parent bin: development > unspecified;protein > degradation > ubiquitin > ubiquitin;protein > degradation > ubiquitin;protein > synthesis > ribosomal protein > eukaryotic > 60S subunit > L40;protein > synthesis > ribosomal protein > eukaryotic > 40S subunit > S27;protein
